Glycerophospholipid metabolism in Henningerozyma blattae (part 7 of 8)
Subsystem of ecModel_batch_improved (Yeast-Species-GEMs, ec_Tetrapisispora_blattae_GEM), a genome-scale metabolic model of Henningerozyma blattae. It holds 962 reactions and 43 genes.

741. MLCL (1-16:0, 2-16:1, 4-16:1):PC (1-18:0, 2-18:1) acyltransferase, mitochondrial membrane, EC 2.3.1.23
   monolysocardiolipin (1-16:0, 2-16:1, 4-16:1) + phosphatidylcholine (1-18:0, 2-18:1) → cardiolipin (1-16:0, 2-16:1, 3-18:1, 4-16:1) + 1-acylglycerophosphocholine (18:0)  (mitochondrial membrane)
   Genes: I2H1E2_TETBL or I2H1S6_TETBL

742. CL (1-16:0, 2-16:1, 3-18:1, 4-16:1) phospholipase (1-position), mitochondrial membrane, EC 3.5.1.-
   H2O + cardiolipin (1-16:0, 2-16:1, 3-18:1, 4-16:1) → H+ + palmitate + monolysocardiolipin (2-16:1, 3-18:1, 4-16:1)  (mitochondrial membrane)
   Genes: I2H681_TETBL

743. MLCL (1-16:0, 2-16:1, 4-16:1):PC (1-16:0, 2-18:1) acyltransferase, mitochondrial membrane (reversible), EC 2.3.1.23
   cardiolipin (1-16:0, 2-16:1, 3-18:1, 4-16:1) + 1-acylglycerophosphocholine (16:0) → monolysocardiolipin (1-16:0, 2-16:1, 4-16:1) + phosphatidylcholine (1-16:0, 2-18:1)  (mitochondrial membrane)
   Genes: I2H1E2_TETBL or I2H1S6_TETBL

744. MLCL (1-16:0, 2-16:1, 4-16:1):PC (1-16:0, 2-16:1) acyltransferase, mitochondrial membrane, EC 2.3.1.23
   monolysocardiolipin (1-16:0, 2-16:1, 4-16:1) + phosphatidylcholine (1-16:0, 2-16:1) → cardiolipin (1-16:0, 2-16:1, 3-16:1, 4-16:1) + 1-acylglycerophosphocholine (16:0)  (mitochondrial membrane)
   Genes: I2H1E2_TETBL or I2H1S6_TETBL

745. CL (1-16:0, 2-16:1, 3-16:1, 4-16:1) phospholipase (1-position), mitochondrial membrane, EC 3.5.1.-
   H2O + cardiolipin (1-16:0, 2-16:1, 3-16:1, 4-16:1) → H+ + palmitate + monolysocardiolipin (2-16:1, 3-16:1, 4-16:1)  (mitochondrial membrane)
   Genes: I2H681_TETBL

746. MLCL (1-16:0, 2-16:1, 4-16:1):PC (1-16:0, 2-16:1) acyltransferase, mitochondrial membrane (reversible), EC 2.3.1.23
   cardiolipin (1-16:0, 2-16:1, 3-16:1, 4-16:1) + 1-acylglycerophosphocholine (16:0) → monolysocardiolipin (1-16:0, 2-16:1, 4-16:1) + phosphatidylcholine (1-16:0, 2-16:1)  (mitochondrial membrane)
   Genes: I2H1E2_TETBL or I2H1S6_TETBL

747. MLCL (1-16:0, 2-16:1, 4-16:1):PC (1-16:1, 2-16:1) acyltransferase, mitochondrial membrane, EC 2.3.1.23
   monolysocardiolipin (1-16:0, 2-16:1, 4-16:1) + phosphatidylcholine (1-16:1, 2-16:1) → cardiolipin (1-16:0, 2-16:1, 3-16:1, 4-16:1) + 1-acylglycerophosphocholine (16:1)  (mitochondrial membrane)
   Genes: I2H1E2_TETBL or I2H1S6_TETBL

748. MLCL (1-16:0, 2-16:1, 4-16:1):PC (1-16:1, 2-16:1) acyltransferase, mitochondrial membrane (reversible), EC 2.3.1.23
   cardiolipin (1-16:0, 2-16:1, 3-16:1, 4-16:1) + 1-acylglycerophosphocholine (16:1) → monolysocardiolipin (1-16:0, 2-16:1, 4-16:1) + phosphatidylcholine (1-16:1, 2-16:1)  (mitochondrial membrane)
   Genes: I2H1E2_TETBL or I2H1S6_TETBL

749. MLCL (1-16:0, 2-16:1, 4-16:1):PC (1-18:0, 2-16:1) acyltransferase, mitochondrial membrane, EC 2.3.1.23
   monolysocardiolipin (1-16:0, 2-16:1, 4-16:1) + phosphatidylcholine (1-18:0, 2-16:1) → cardiolipin (1-16:0, 2-16:1, 3-16:1, 4-16:1) + 1-acylglycerophosphocholine (18:0)  (mitochondrial membrane)
   Genes: I2H1E2_TETBL or I2H1S6_TETBL

750. MLCL (1-16:0, 2-16:1, 4-16:1):PC (1-18:0, 2-16:1) acyltransferase, mitochondrial membrane (reversible), EC 2.3.1.23
   cardiolipin (1-16:0, 2-16:1, 3-16:1, 4-16:1) + 1-acylglycerophosphocholine (18:0) → monolysocardiolipin (1-16:0, 2-16:1, 4-16:1) + phosphatidylcholine (1-18:0, 2-16:1)  (mitochondrial membrane)
   Genes: I2H1E2_TETBL or I2H1S6_TETBL

751. MLCL (1-16:0, 2-16:1, 4-16:1):PC (1-18:1, 2-16:1) acyltransferase, mitochondrial membrane, EC 2.3.1.23
   monolysocardiolipin (1-16:0, 2-16:1, 4-16:1) + phosphatidylcholine (1-18:1, 2-16:1) → cardiolipin (1-16:0, 2-16:1, 3-16:1, 4-16:1) + 1-acylglycerophosphocholine (18:1)  (mitochondrial membrane)
   Genes: I2H1E2_TETBL or I2H1S6_TETBL

752. MLCL (1-16:0, 2-16:1, 4-16:1):PC (1-18:1, 2-16:1) acyltransferase, mitochondrial membrane (reversible), EC 2.3.1.23
   cardiolipin (1-16:0, 2-16:1, 3-16:1, 4-16:1) + 1-acylglycerophosphocholine (18:1) → monolysocardiolipin (1-16:0, 2-16:1, 4-16:1) + phosphatidylcholine (1-18:1, 2-16:1)  (mitochondrial membrane)
   Genes: I2H1E2_TETBL or I2H1S6_TETBL

753. MLCL (1-16:0, 2-16:1, 4-16:1):PC (1-16:0, 2-18:1) acyltransferase, mitochondrial membrane, EC 2.3.1.23
   monolysocardiolipin (1-16:0, 2-16:1, 4-16:1) + phosphatidylcholine (1-16:0, 2-18:1) → cardiolipin (1-16:0, 2-16:1, 3-18:1, 4-16:1) + 1-acylglycerophosphocholine (16:0)  (mitochondrial membrane)
   Genes: I2H1E2_TETBL or I2H1S6_TETBL

754. MLCL (1-16:0, 2-16:1, 4-16:1):PC (1-16:1, 2-18:1) acyltransferase, mitochondrial membrane (reversible), EC 2.3.1.23
   cardiolipin (1-16:0, 2-16:1, 3-18:1, 4-16:1) + 1-acylglycerophosphocholine (16:1) → monolysocardiolipin (1-16:0, 2-16:1, 4-16:1) + phosphatidylcholine (1-16:1, 2-18:1)  (mitochondrial membrane)
   Genes: I2H1E2_TETBL or I2H1S6_TETBL

755. MLCL (1-16:0, 2-16:1, 4-16:1):PC (1-16:1, 2-18:1) acyltransferase, mitochondrial membrane, EC 2.3.1.23
   monolysocardiolipin (1-16:0, 2-16:1, 4-16:1) + phosphatidylcholine (1-16:1, 2-18:1) → cardiolipin (1-16:0, 2-16:1, 3-18:1, 4-16:1) + 1-acylglycerophosphocholine (16:1)  (mitochondrial membrane)
   Genes: I2H1E2_TETBL or I2H1S6_TETBL

756. MLCL (1-16:0, 2-16:1, 4-16:1):PC (1-18:0, 2-18:1) acyltransferase, mitochondrial membrane (reversible), EC 2.3.1.23
   cardiolipin (1-16:0, 2-16:1, 3-18:1, 4-16:1) + 1-acylglycerophosphocholine (18:0) → monolysocardiolipin (1-16:0, 2-16:1, 4-16:1) + phosphatidylcholine (1-18:0, 2-18:1)  (mitochondrial membrane)
   Genes: I2H1E2_TETBL or I2H1S6_TETBL

757. MLCL (1-16:0, 2-16:1, 4-16:1):PC (1-18:1, 2-18:1) acyltransferase, mitochondrial membrane, EC 2.3.1.23
   monolysocardiolipin (1-16:0, 2-16:1, 4-16:1) + phosphatidylcholine (1-18:1, 2-18:1) → cardiolipin (1-16:0, 2-16:1, 3-18:1, 4-16:1) + 1-acylglycerophosphocholine (18:1)  (mitochondrial membrane)
   Genes: I2H1E2_TETBL or I2H1S6_TETBL

758. MLCL (1-16:0, 2-16:1, 4-16:1):PC (1-18:1, 2-18:1) acyltransferase, mitochondrial membrane (reversible), EC 2.3.1.23
   cardiolipin (1-16:0, 2-16:1, 3-18:1, 4-16:1) + 1-acylglycerophosphocholine (18:1) → monolysocardiolipin (1-16:0, 2-16:1, 4-16:1) + phosphatidylcholine (1-18:1, 2-18:1)  (mitochondrial membrane)
   Genes: I2H1E2_TETBL or I2H1S6_TETBL

759. MLCL (2-18:1, 3-16:0, 4-18:1):PC (1-18:1, 2-18:1) acyltransferase, mitochondrial membrane, EC 2.3.1.23
   monolysocardiolipin (2-18:1, 3-16:0, 4-18:1) + phosphatidylcholine (1-18:1, 2-18:1) → 1-acylglycerophosphocholine (18:1) + cardiolipin (1-18:1, 2-18:1, 3-16:0, 4-18:1)  (mitochondrial membrane)
   Genes: I2H1E2_TETBL or I2H1S6_TETBL

760. MLCL (2-18:1, 3-18:1, 4-16:1):PC (1-18:1, 2-18:1) acyltransferase, mitochondrial membrane (reversible), EC 2.3.1.23
   1-acylglycerophosphocholine (18:1) + cardiolipin (1-18:1, 2-18:1, 3-18:1, 4-16:1) → monolysocardiolipin (2-18:1, 3-18:1, 4-16:1) + phosphatidylcholine (1-18:1, 2-18:1)  (mitochondrial membrane)
   Genes: I2H1E2_TETBL or I2H1S6_TETBL

761. MLCL (2-18:1, 3-16:1, 4-18:1):PC (1-18:1, 2-18:1) acyltransferase, mitochondrial membrane, EC 2.3.1.23
   monolysocardiolipin (2-18:1, 3-16:1, 4-18:1) + phosphatidylcholine (1-18:1, 2-18:1) → 1-acylglycerophosphocholine (18:1) + cardiolipin (1-18:1, 2-18:1, 3-16:1, 4-18:1)  (mitochondrial membrane)
   Genes: I2H1E2_TETBL or I2H1S6_TETBL

762. MLCL (2-18:1, 3-16:0, 4-18:1):PC (1-18:1, 2-18:1) acyltransferase, mitochondrial membrane (reversible), EC 2.3.1.23
   1-acylglycerophosphocholine (18:1) + cardiolipin (1-18:1, 2-18:1, 3-16:0, 4-18:1) → monolysocardiolipin (2-18:1, 3-16:0, 4-18:1) + phosphatidylcholine (1-18:1, 2-18:1)  (mitochondrial membrane)
   Genes: I2H1E2_TETBL or I2H1S6_TETBL

763. MLCL (1-16:0, 2-16:1, 4-18:1):PC (1-18:1, 2-18:1) acyltransferase, mitochondrial membrane, EC 2.3.1.23
   monolysocardiolipin (1-16:0, 2-16:1, 4-18:1) + phosphatidylcholine (1-18:1, 2-18:1) → 1-acylglycerophosphocholine (18:1) + cardiolipin (1-16:0, 2-16:1, 3-18:1, 4-18:1)  (mitochondrial membrane)
   Genes: I2H1E2_TETBL or I2H1S6_TETBL

764. MLCL (2-18:1, 3-16:1, 4-18:1):PC (1-18:1, 2-18:1) acyltransferase, mitochondrial membrane (reversible), EC 2.3.1.23
   1-acylglycerophosphocholine (18:1) + cardiolipin (1-18:1, 2-18:1, 3-16:1, 4-18:1) → monolysocardiolipin (2-18:1, 3-16:1, 4-18:1) + phosphatidylcholine (1-18:1, 2-18:1)  (mitochondrial membrane)
   Genes: I2H1E2_TETBL or I2H1S6_TETBL

765. MLCL (2-18:1, 3-16:1, 4-18:1):PC (1-16:0, 2-18:1) acyltransferase, mitochondrial membrane, EC 2.3.1.23
   monolysocardiolipin (2-18:1, 3-16:1, 4-18:1) + phosphatidylcholine (1-16:0, 2-18:1) → 1-acylglycerophosphocholine (16:0) + cardiolipin (1-18:1, 2-18:1, 3-16:1, 4-18:1)  (mitochondrial membrane)
   Genes: I2H1E2_TETBL or I2H1S6_TETBL

766. MLCL (2-18:1, 3-16:1, 4-18:1):PC (1-16:0, 2-18:1) acyltransferase, mitochondrial membrane (reversible), EC 2.3.1.23
   1-acylglycerophosphocholine (16:0) + cardiolipin (1-18:1, 2-18:1, 3-16:1, 4-18:1) → monolysocardiolipin (2-18:1, 3-16:1, 4-18:1) + phosphatidylcholine (1-16:0, 2-18:1)  (mitochondrial membrane)
   Genes: I2H1E2_TETBL or I2H1S6_TETBL

767. MLCL (2-18:1, 3-16:1, 4-18:1):PC (1-16:1, 2-18:1) acyltransferase, mitochondrial membrane, EC 2.3.1.23
   monolysocardiolipin (2-18:1, 3-16:1, 4-18:1) + phosphatidylcholine (1-16:1, 2-18:1) → 1-acylglycerophosphocholine (16:1) + cardiolipin (1-18:1, 2-18:1, 3-16:1, 4-18:1)  (mitochondrial membrane)
   Genes: I2H1E2_TETBL or I2H1S6_TETBL

768. MLCL (2-18:1, 3-16:1, 4-18:1):PC (1-16:1, 2-18:1) acyltransferase, mitochondrial membrane (reversible), EC 2.3.1.23
   1-acylglycerophosphocholine (16:1) + cardiolipin (1-18:1, 2-18:1, 3-16:1, 4-18:1) → monolysocardiolipin (2-18:1, 3-16:1, 4-18:1) + phosphatidylcholine (1-16:1, 2-18:1)  (mitochondrial membrane)
   Genes: I2H1E2_TETBL or I2H1S6_TETBL

769. MLCL (1-16:0, 2-16:1, 4-18:1):PC (1-16:1, 2-18:1) acyltransferase, mitochondrial membrane, EC 2.3.1.23
   monolysocardiolipin (1-16:0, 2-16:1, 4-18:1) + phosphatidylcholine (1-16:1, 2-18:1) → 1-acylglycerophosphocholine (16:1) + cardiolipin (1-16:0, 2-16:1, 3-18:1, 4-18:1)  (mitochondrial membrane)
   Genes: I2H1E2_TETBL or I2H1S6_TETBL

770. MLCL (1-16:0, 2-16:1, 4-18:1):PC (1-16:1, 2-16:1) acyltransferase, mitochondrial membrane (reversible), EC 2.3.1.23
   cardiolipin (1-16:0, 2-16:1, 3-16:1, 4-18:1) + 1-acylglycerophosphocholine (16:1) → monolysocardiolipin (1-16:0, 2-16:1, 4-18:1) + phosphatidylcholine (1-16:1, 2-16:1)  (mitochondrial membrane)
   Genes: I2H1E2_TETBL or I2H1S6_TETBL

771. MLCL (1-16:0, 2-16:1, 4-18:1):PC (1-16:0, 2-16:1) acyltransferase, mitochondrial membrane, EC 2.3.1.23
   monolysocardiolipin (1-16:0, 2-16:1, 4-18:1) + phosphatidylcholine (1-16:0, 2-16:1) → cardiolipin (1-16:0, 2-16:1, 3-16:1, 4-18:1) + 1-acylglycerophosphocholine (16:0)  (mitochondrial membrane)
   Genes: I2H1E2_TETBL or I2H1S6_TETBL

772. CL (1-16:0, 2-16:1, 3-16:1, 4-18:1) phospholipase (1-position), mitochondrial membrane, EC 3.5.1.-
   H2O + cardiolipin (1-16:0, 2-16:1, 3-16:1, 4-18:1) → H+ + palmitate + monolysocardiolipin (2-16:1, 3-16:1, 4-18:1)  (mitochondrial membrane)
   Genes: I2H681_TETBL

773. MLCL (1-16:0, 2-16:1, 4-18:1):PC (1-16:0, 2-16:1) acyltransferase, mitochondrial membrane (reversible), EC 2.3.1.23
   cardiolipin (1-16:0, 2-16:1, 3-16:1, 4-18:1) + 1-acylglycerophosphocholine (16:0) → monolysocardiolipin (1-16:0, 2-16:1, 4-18:1) + phosphatidylcholine (1-16:0, 2-16:1)  (mitochondrial membrane)
   Genes: I2H1E2_TETBL or I2H1S6_TETBL

774. MLCL (1-16:0, 2-16:1, 4-18:1):PC (1-16:1, 2-16:1) acyltransferase, mitochondrial membrane, EC 2.3.1.23
   monolysocardiolipin (1-16:0, 2-16:1, 4-18:1) + phosphatidylcholine (1-16:1, 2-16:1) → cardiolipin (1-16:0, 2-16:1, 3-16:1, 4-18:1) + 1-acylglycerophosphocholine (16:1)  (mitochondrial membrane)
   Genes: I2H1E2_TETBL or I2H1S6_TETBL

775. MLCL (1-16:0, 2-16:1, 4-18:1):PC (1-18:0, 2-16:1) acyltransferase, mitochondrial membrane (reversible), EC 2.3.1.23
   cardiolipin (1-16:0, 2-16:1, 3-16:1, 4-18:1) + 1-acylglycerophosphocholine (18:0) → monolysocardiolipin (1-16:0, 2-16:1, 4-18:1) + phosphatidylcholine (1-18:0, 2-16:1)  (mitochondrial membrane)
   Genes: I2H1E2_TETBL or I2H1S6_TETBL

776. MLCL (1-16:0, 2-16:1, 4-18:1):PC (1-18:0, 2-16:1) acyltransferase, mitochondrial membrane, EC 2.3.1.23
   monolysocardiolipin (1-16:0, 2-16:1, 4-18:1) + phosphatidylcholine (1-18:0, 2-16:1) → cardiolipin (1-16:0, 2-16:1, 3-16:1, 4-18:1) + 1-acylglycerophosphocholine (18:0)  (mitochondrial membrane)
   Genes: I2H1E2_TETBL or I2H1S6_TETBL

777. MLCL (1-16:0, 2-16:1, 4-18:1):PC (1-18:1, 2-16:1) acyltransferase, mitochondrial membrane (reversible), EC 2.3.1.23
   cardiolipin (1-16:0, 2-16:1, 3-16:1, 4-18:1) + 1-acylglycerophosphocholine (18:1) → monolysocardiolipin (1-16:0, 2-16:1, 4-18:1) + phosphatidylcholine (1-18:1, 2-16:1)  (mitochondrial membrane)
   Genes: I2H1E2_TETBL or I2H1S6_TETBL

778. MLCL (1-16:0, 2-16:1, 4-18:1):PC (1-18:1, 2-16:1) acyltransferase, mitochondrial membrane, EC 2.3.1.23
   monolysocardiolipin (1-16:0, 2-16:1, 4-18:1) + phosphatidylcholine (1-18:1, 2-16:1) → cardiolipin (1-16:0, 2-16:1, 3-16:1, 4-18:1) + 1-acylglycerophosphocholine (18:1)  (mitochondrial membrane)
   Genes: I2H1E2_TETBL or I2H1S6_TETBL

779. MLCL (1-16:0, 2-16:1, 4-18:1):PC (1-18:1, 2-18:1) acyltransferase, mitochondrial membrane (reversible), EC 2.3.1.23
   1-acylglycerophosphocholine (18:1) + cardiolipin (1-16:0, 2-16:1, 3-18:1, 4-18:1) → monolysocardiolipin (1-16:0, 2-16:1, 4-18:1) + phosphatidylcholine (1-18:1, 2-18:1)  (mitochondrial membrane)
   Genes: I2H1E2_TETBL or I2H1S6_TETBL

780. MLCL (1-16:0, 2-16:1, 4-18:1):PC (1-16:0, 2-18:1) acyltransferase, mitochondrial membrane, EC 2.3.1.23
   monolysocardiolipin (1-16:0, 2-16:1, 4-18:1) + phosphatidylcholine (1-16:0, 2-18:1) → 1-acylglycerophosphocholine (16:0) + cardiolipin (1-16:0, 2-16:1, 3-18:1, 4-18:1)  (mitochondrial membrane)
   Genes: I2H1E2_TETBL or I2H1S6_TETBL

781. MLCL (1-16:0, 2-16:1, 4-18:1):PC (1-16:0, 2-18:1) acyltransferase, mitochondrial membrane (reversible), EC 2.3.1.23
   1-acylglycerophosphocholine (16:0) + cardiolipin (1-16:0, 2-16:1, 3-18:1, 4-18:1) → monolysocardiolipin (1-16:0, 2-16:1, 4-18:1) + phosphatidylcholine (1-16:0, 2-18:1)  (mitochondrial membrane)
   Genes: I2H1E2_TETBL or I2H1S6_TETBL

782. MLCL (1-16:0, 2-16:1, 4-18:1):PC (1-18:0, 2-18:1) acyltransferase, mitochondrial membrane, EC 2.3.1.23
   monolysocardiolipin (1-16:0, 2-16:1, 4-18:1) + phosphatidylcholine (1-18:0, 2-18:1) → 1-acylglycerophosphocholine (18:0) + cardiolipin (1-16:0, 2-16:1, 3-18:1, 4-18:1)  (mitochondrial membrane)
   Genes: I2H1E2_TETBL or I2H1S6_TETBL

783. MLCL (2-18:1, 3-16:0, 4-18:1):PC (1-18:0, 2-18:1) acyltransferase, mitochondrial membrane (reversible), EC 2.3.1.23
   1-acylglycerophosphocholine (18:0) + cardiolipin (1-18:1, 2-18:1, 3-16:0, 4-18:1) → monolysocardiolipin (2-18:1, 3-16:0, 4-18:1) + phosphatidylcholine (1-18:0, 2-18:1)  (mitochondrial membrane)
   Genes: I2H1E2_TETBL or I2H1S6_TETBL

784. MLCL (1-16:1, 2-16:1, 4-18:1):PC (1-18:0, 2-18:1) acyltransferase, mitochondrial membrane, EC 2.3.1.23
   monolysocardiolipin (1-16:1, 2-16:1, 4-18:1) + phosphatidylcholine (1-18:0, 2-18:1) → 1-acylglycerophosphocholine (18:0) + cardiolipin (1-16:1, 2-16:1, 3-18:1, 4-18:1)  (mitochondrial membrane)
   Genes: I2H1E2_TETBL or I2H1S6_TETBL

785. MLCL (2-18:1, 3-16:1, 4-18:1):PC (1-18:0, 2-18:1) acyltransferase, mitochondrial membrane (reversible), EC 2.3.1.23
   1-acylglycerophosphocholine (18:0) + cardiolipin (1-18:1, 2-18:1, 3-16:1, 4-18:1) → monolysocardiolipin (2-18:1, 3-16:1, 4-18:1) + phosphatidylcholine (1-18:0, 2-18:1)  (mitochondrial membrane)
   Genes: I2H1E2_TETBL or I2H1S6_TETBL

786. MLCL (1-18:0, 2-16:1, 4-16:1):PC (1-18:0, 2-18:1) acyltransferase, mitochondrial membrane, EC 2.3.1.23
   monolysocardiolipin (1-18:0, 2-16:1, 4-16:1) + phosphatidylcholine (1-18:0, 2-18:1) → cardiolipin (1-18:0, 2-16:1, 3-18:1, 4-16:1) + 1-acylglycerophosphocholine (18:0)  (mitochondrial membrane)
   Genes: I2H1E2_TETBL or I2H1S6_TETBL

787. CL (1-18:0, 2-16:1, 3-18:1, 4-16:1) phospholipase (1-position), mitochondrial membrane, EC 3.5.1.-
   H2O + cardiolipin (1-18:0, 2-16:1, 3-18:1, 4-16:1) → H+ + monolysocardiolipin (2-16:1, 3-18:1, 4-16:1) + stearate  (mitochondrial membrane)
   Genes: I2H681_TETBL

788. MLCL (1-18:0, 2-16:1, 4-16:1):PC (1-16:0, 2-18:1) acyltransferase, mitochondrial membrane (reversible), EC 2.3.1.23
   cardiolipin (1-18:0, 2-16:1, 3-18:1, 4-16:1) + 1-acylglycerophosphocholine (16:0) → monolysocardiolipin (1-18:0, 2-16:1, 4-16:1) + phosphatidylcholine (1-16:0, 2-18:1)  (mitochondrial membrane)
   Genes: I2H1E2_TETBL or I2H1S6_TETBL

789. MLCL (1-18:0, 2-16:1, 4-16:1):PC (1-16:0, 2-16:1) acyltransferase, mitochondrial membrane, EC 2.3.1.23
   monolysocardiolipin (1-18:0, 2-16:1, 4-16:1) + phosphatidylcholine (1-16:0, 2-16:1) → cardiolipin (1-18:0, 2-16:1, 3-16:1, 4-16:1) + 1-acylglycerophosphocholine (16:0)  (mitochondrial membrane)
   Genes: I2H1E2_TETBL or I2H1S6_TETBL

790. CL (1-18:0, 2-16:1, 3-16:1, 4-16:1) phospholipase (1-position), mitochondrial membrane, EC 3.5.1.-
   H2O + cardiolipin (1-18:0, 2-16:1, 3-16:1, 4-16:1) → H+ + monolysocardiolipin (2-16:1, 3-16:1, 4-16:1) + stearate  (mitochondrial membrane)
   Genes: I2H681_TETBL

791. MLCL (1-18:0, 2-16:1, 4-16:1):PC (1-16:0, 2-16:1) acyltransferase, mitochondrial membrane (reversible), EC 2.3.1.23
   cardiolipin (1-18:0, 2-16:1, 3-16:1, 4-16:1) + 1-acylglycerophosphocholine (16:0) → monolysocardiolipin (1-18:0, 2-16:1, 4-16:1) + phosphatidylcholine (1-16:0, 2-16:1)  (mitochondrial membrane)
   Genes: I2H1E2_TETBL or I2H1S6_TETBL

792. MLCL (1-18:0, 2-16:1, 4-16:1):PC (1-16:1, 2-16:1) acyltransferase, mitochondrial membrane, EC 2.3.1.23
   monolysocardiolipin (1-18:0, 2-16:1, 4-16:1) + phosphatidylcholine (1-16:1, 2-16:1) → cardiolipin (1-18:0, 2-16:1, 3-16:1, 4-16:1) + 1-acylglycerophosphocholine (16:1)  (mitochondrial membrane)
   Genes: I2H1E2_TETBL or I2H1S6_TETBL

793. MLCL (1-18:0, 2-16:1, 4-16:1):PC (1-16:1, 2-16:1) acyltransferase, mitochondrial membrane (reversible), EC 2.3.1.23
   cardiolipin (1-18:0, 2-16:1, 3-16:1, 4-16:1) + 1-acylglycerophosphocholine (16:1) → monolysocardiolipin (1-18:0, 2-16:1, 4-16:1) + phosphatidylcholine (1-16:1, 2-16:1)  (mitochondrial membrane)
   Genes: I2H1E2_TETBL or I2H1S6_TETBL

794. MLCL (1-18:0, 2-16:1, 4-16:1):PC (1-18:0, 2-16:1) acyltransferase, mitochondrial membrane, EC 2.3.1.23
   monolysocardiolipin (1-18:0, 2-16:1, 4-16:1) + phosphatidylcholine (1-18:0, 2-16:1) → cardiolipin (1-18:0, 2-16:1, 3-16:1, 4-16:1) + 1-acylglycerophosphocholine (18:0)  (mitochondrial membrane)
   Genes: I2H1E2_TETBL or I2H1S6_TETBL

795. MLCL (1-18:0, 2-16:1, 4-16:1):PC (1-18:0, 2-16:1) acyltransferase, mitochondrial membrane (reversible), EC 2.3.1.23
   cardiolipin (1-18:0, 2-16:1, 3-16:1, 4-16:1) + 1-acylglycerophosphocholine (18:0) → monolysocardiolipin (1-18:0, 2-16:1, 4-16:1) + phosphatidylcholine (1-18:0, 2-16:1)  (mitochondrial membrane)
   Genes: I2H1E2_TETBL or I2H1S6_TETBL

796. MLCL (1-18:0, 2-16:1, 4-16:1):PC (1-18:1, 2-16:1) acyltransferase, mitochondrial membrane, EC 2.3.1.23
   monolysocardiolipin (1-18:0, 2-16:1, 4-16:1) + phosphatidylcholine (1-18:1, 2-16:1) → cardiolipin (1-18:0, 2-16:1, 3-16:1, 4-16:1) + 1-acylglycerophosphocholine (18:1)  (mitochondrial membrane)
   Genes: I2H1E2_TETBL or I2H1S6_TETBL

797. MLCL (1-18:0, 2-16:1, 4-16:1):PC (1-18:1, 2-16:1) acyltransferase, mitochondrial membrane (reversible), EC 2.3.1.23
   cardiolipin (1-18:0, 2-16:1, 3-16:1, 4-16:1) + 1-acylglycerophosphocholine (18:1) → monolysocardiolipin (1-18:0, 2-16:1, 4-16:1) + phosphatidylcholine (1-18:1, 2-16:1)  (mitochondrial membrane)
   Genes: I2H1E2_TETBL or I2H1S6_TETBL

798. MLCL (1-18:0, 2-16:1, 4-16:1):PC (1-16:0, 2-18:1) acyltransferase, mitochondrial membrane, EC 2.3.1.23
   monolysocardiolipin (1-18:0, 2-16:1, 4-16:1) + phosphatidylcholine (1-16:0, 2-18:1) → cardiolipin (1-18:0, 2-16:1, 3-18:1, 4-16:1) + 1-acylglycerophosphocholine (16:0)  (mitochondrial membrane)
   Genes: I2H1E2_TETBL or I2H1S6_TETBL

799. MLCL (1-18:0, 2-16:1, 4-16:1):PC (1-16:1, 2-18:1) acyltransferase, mitochondrial membrane (reversible), EC 2.3.1.23
   cardiolipin (1-18:0, 2-16:1, 3-18:1, 4-16:1) + 1-acylglycerophosphocholine (16:1) → monolysocardiolipin (1-18:0, 2-16:1, 4-16:1) + phosphatidylcholine (1-16:1, 2-18:1)  (mitochondrial membrane)
   Genes: I2H1E2_TETBL or I2H1S6_TETBL

800. MLCL (1-18:0, 2-16:1, 4-16:1):PC (1-16:1, 2-18:1) acyltransferase, mitochondrial membrane, EC 2.3.1.23
   monolysocardiolipin (1-18:0, 2-16:1, 4-16:1) + phosphatidylcholine (1-16:1, 2-18:1) → cardiolipin (1-18:0, 2-16:1, 3-18:1, 4-16:1) + 1-acylglycerophosphocholine (16:1)  (mitochondrial membrane)
   Genes: I2H1E2_TETBL or I2H1S6_TETBL

801. MLCL (1-18:0, 2-16:1, 4-16:1):PC (1-18:0, 2-18:1) acyltransferase, mitochondrial membrane (reversible), EC 2.3.1.23
   cardiolipin (1-18:0, 2-16:1, 3-18:1, 4-16:1) + 1-acylglycerophosphocholine (18:0) → monolysocardiolipin (1-18:0, 2-16:1, 4-16:1) + phosphatidylcholine (1-18:0, 2-18:1)  (mitochondrial membrane)
   Genes: I2H1E2_TETBL or I2H1S6_TETBL

802. MLCL (1-18:0, 2-16:1, 4-16:1):PC (1-18:1, 2-18:1) acyltransferase, mitochondrial membrane, EC 2.3.1.23
   monolysocardiolipin (1-18:0, 2-16:1, 4-16:1) + phosphatidylcholine (1-18:1, 2-18:1) → cardiolipin (1-18:0, 2-16:1, 3-18:1, 4-16:1) + 1-acylglycerophosphocholine (18:1)  (mitochondrial membrane)
   Genes: I2H1E2_TETBL or I2H1S6_TETBL

803. MLCL (1-18:0, 2-16:1, 4-16:1):PC (1-18:1, 2-18:1) acyltransferase, mitochondrial membrane (reversible), EC 2.3.1.23
   cardiolipin (1-18:0, 2-16:1, 3-18:1, 4-16:1) + 1-acylglycerophosphocholine (18:1) → monolysocardiolipin (1-18:0, 2-16:1, 4-16:1) + phosphatidylcholine (1-18:1, 2-18:1)  (mitochondrial membrane)
   Genes: I2H1E2_TETBL or I2H1S6_TETBL

804. MLCL (1-16:1, 2-16:1, 4-18:1):PC (1-18:1, 2-18:1) acyltransferase, mitochondrial membrane, EC 2.3.1.23
   monolysocardiolipin (1-16:1, 2-16:1, 4-18:1) + phosphatidylcholine (1-18:1, 2-18:1) → 1-acylglycerophosphocholine (18:1) + cardiolipin (1-16:1, 2-16:1, 3-18:1, 4-18:1)  (mitochondrial membrane)
   Genes: I2H1E2_TETBL or I2H1S6_TETBL

805. MLCL (1-16:1, 2-16:1, 4-18:1):PC (1-18:1, 2-18:1) acyltransferase, mitochondrial membrane (reversible), EC 2.3.1.23
   1-acylglycerophosphocholine (18:1) + cardiolipin (1-16:1, 2-16:1, 3-18:1, 4-18:1) → monolysocardiolipin (1-16:1, 2-16:1, 4-18:1) + phosphatidylcholine (1-18:1, 2-18:1)  (mitochondrial membrane)
   Genes: I2H1E2_TETBL or I2H1S6_TETBL

806. MLCL (1-16:1, 2-16:1, 4-18:1):PC (1-16:1, 2-18:1) acyltransferase, mitochondrial membrane, EC 2.3.1.23
   monolysocardiolipin (1-16:1, 2-16:1, 4-18:1) + phosphatidylcholine (1-16:1, 2-18:1) → 1-acylglycerophosphocholine (16:1) + cardiolipin (1-16:1, 2-16:1, 3-18:1, 4-18:1)  (mitochondrial membrane)
   Genes: I2H1E2_TETBL or I2H1S6_TETBL

807. MLCL (1-16:0, 2-16:1, 4-18:1):PC (1-16:1, 2-18:1) acyltransferase, mitochondrial membrane (reversible), EC 2.3.1.23
   1-acylglycerophosphocholine (16:1) + cardiolipin (1-16:0, 2-16:1, 3-18:1, 4-18:1) → monolysocardiolipin (1-16:0, 2-16:1, 4-18:1) + phosphatidylcholine (1-16:1, 2-18:1)  (mitochondrial membrane)
   Genes: I2H1E2_TETBL or I2H1S6_TETBL

808. MLCL (1-18:0, 2-16:1, 4-18:1):PC (1-16:1, 2-18:1) acyltransferase, mitochondrial membrane, EC 2.3.1.23
   monolysocardiolipin (1-18:0, 2-16:1, 4-18:1) + phosphatidylcholine (1-16:1, 2-18:1) → 1-acylglycerophosphocholine (16:1) + cardiolipin (1-18:0, 2-16:1, 3-18:1, 4-18:1)  (mitochondrial membrane)
   Genes: I2H1E2_TETBL or I2H1S6_TETBL

809. MLCL (1-16:1, 2-16:1, 4-18:1):PC (1-16:1, 2-18:1) acyltransferase, mitochondrial membrane (reversible), EC 2.3.1.23
   1-acylglycerophosphocholine (16:1) + cardiolipin (1-16:1, 2-16:1, 3-18:1, 4-18:1) → monolysocardiolipin (1-16:1, 2-16:1, 4-18:1) + phosphatidylcholine (1-16:1, 2-18:1)  (mitochondrial membrane)
   Genes: I2H1E2_TETBL or I2H1S6_TETBL

810. MLCL (1-18:1, 2-16:1, 4-18:1):PC (1-16:1, 2-18:1) acyltransferase, mitochondrial membrane, EC 2.3.1.23
   monolysocardiolipin (1-18:1, 2-16:1, 4-18:1) + phosphatidylcholine (1-16:1, 2-18:1) → 1-acylglycerophosphocholine (16:1) + cardiolipin (1-18:1, 2-16:1, 3-18:1, 4-18:1)  (mitochondrial membrane)
   Genes: I2H1E2_TETBL or I2H1S6_TETBL

811. MLCL (1-18:0, 2-16:1, 4-18:1):PC (1-16:1, 2-16:1) acyltransferase, mitochondrial membrane (reversible), EC 2.3.1.23
   cardiolipin (1-18:0, 2-16:1, 3-16:1, 4-18:1) + 1-acylglycerophosphocholine (16:1) → monolysocardiolipin (1-18:0, 2-16:1, 4-18:1) + phosphatidylcholine (1-16:1, 2-16:1)  (mitochondrial membrane)
   Genes: I2H1E2_TETBL or I2H1S6_TETBL

812. MLCL (1-18:0, 2-16:1, 4-18:1):PC (1-16:0, 2-16:1) acyltransferase, mitochondrial membrane, EC 2.3.1.23
   monolysocardiolipin (1-18:0, 2-16:1, 4-18:1) + phosphatidylcholine (1-16:0, 2-16:1) → cardiolipin (1-18:0, 2-16:1, 3-16:1, 4-18:1) + 1-acylglycerophosphocholine (16:0)  (mitochondrial membrane)
   Genes: I2H1E2_TETBL or I2H1S6_TETBL

813. CL (1-18:0, 2-16:1, 3-16:1, 4-18:1) phospholipase (1-position), mitochondrial membrane, EC 3.5.1.-
   H2O + cardiolipin (1-18:0, 2-16:1, 3-16:1, 4-18:1) → H+ + monolysocardiolipin (2-16:1, 3-16:1, 4-18:1) + stearate  (mitochondrial membrane)
   Genes: I2H681_TETBL

814. MLCL (1-18:0, 2-16:1, 4-18:1):PC (1-16:0, 2-16:1) acyltransferase, mitochondrial membrane (reversible), EC 2.3.1.23
   cardiolipin (1-18:0, 2-16:1, 3-16:1, 4-18:1) + 1-acylglycerophosphocholine (16:0) → monolysocardiolipin (1-18:0, 2-16:1, 4-18:1) + phosphatidylcholine (1-16:0, 2-16:1)  (mitochondrial membrane)
   Genes: I2H1E2_TETBL or I2H1S6_TETBL

815. MLCL (1-18:0, 2-16:1, 4-18:1):PC (1-16:1, 2-16:1) acyltransferase, mitochondrial membrane, EC 2.3.1.23
   monolysocardiolipin (1-18:0, 2-16:1, 4-18:1) + phosphatidylcholine (1-16:1, 2-16:1) → cardiolipin (1-18:0, 2-16:1, 3-16:1, 4-18:1) + 1-acylglycerophosphocholine (16:1)  (mitochondrial membrane)
   Genes: I2H1E2_TETBL or I2H1S6_TETBL

816. MLCL (1-18:0, 2-16:1, 4-18:1):PC (1-18:0, 2-16:1) acyltransferase, mitochondrial membrane (reversible), EC 2.3.1.23
   cardiolipin (1-18:0, 2-16:1, 3-16:1, 4-18:1) + 1-acylglycerophosphocholine (18:0) → monolysocardiolipin (1-18:0, 2-16:1, 4-18:1) + phosphatidylcholine (1-18:0, 2-16:1)  (mitochondrial membrane)
   Genes: I2H1E2_TETBL or I2H1S6_TETBL

817. MLCL (1-18:0, 2-16:1, 4-18:1):PC (1-18:0, 2-16:1) acyltransferase, mitochondrial membrane, EC 2.3.1.23
   monolysocardiolipin (1-18:0, 2-16:1, 4-18:1) + phosphatidylcholine (1-18:0, 2-16:1) → cardiolipin (1-18:0, 2-16:1, 3-16:1, 4-18:1) + 1-acylglycerophosphocholine (18:0)  (mitochondrial membrane)
   Genes: I2H1E2_TETBL or I2H1S6_TETBL

818. MLCL (1-18:0, 2-16:1, 4-18:1):PC (1-18:1, 2-16:1) acyltransferase, mitochondrial membrane (reversible), EC 2.3.1.23
   cardiolipin (1-18:0, 2-16:1, 3-16:1, 4-18:1) + 1-acylglycerophosphocholine (18:1) → monolysocardiolipin (1-18:0, 2-16:1, 4-18:1) + phosphatidylcholine (1-18:1, 2-16:1)  (mitochondrial membrane)
   Genes: I2H1E2_TETBL or I2H1S6_TETBL

819. MLCL (1-18:0, 2-16:1, 4-18:1):PC (1-18:1, 2-16:1) acyltransferase, mitochondrial membrane, EC 2.3.1.23
   monolysocardiolipin (1-18:0, 2-16:1, 4-18:1) + phosphatidylcholine (1-18:1, 2-16:1) → cardiolipin (1-18:0, 2-16:1, 3-16:1, 4-18:1) + 1-acylglycerophosphocholine (18:1)  (mitochondrial membrane)
   Genes: I2H1E2_TETBL or I2H1S6_TETBL

820. MLCL (1-18:0, 2-16:1, 4-18:1):PC (1-18:1, 2-18:1) acyltransferase, mitochondrial membrane (reversible), EC 2.3.1.23
   1-acylglycerophosphocholine (18:1) + cardiolipin (1-18:0, 2-16:1, 3-18:1, 4-18:1) → monolysocardiolipin (1-18:0, 2-16:1, 4-18:1) + phosphatidylcholine (1-18:1, 2-18:1)  (mitochondrial membrane)
   Genes: I2H1E2_TETBL or I2H1S6_TETBL

821. MLCL (1-18:0, 2-16:1, 4-18:1):PC (1-16:0, 2-18:1) acyltransferase, mitochondrial membrane, EC 2.3.1.23
   monolysocardiolipin (1-18:0, 2-16:1, 4-18:1) + phosphatidylcholine (1-16:0, 2-18:1) → 1-acylglycerophosphocholine (16:0) + cardiolipin (1-18:0, 2-16:1, 3-18:1, 4-18:1)  (mitochondrial membrane)
   Genes: I2H1E2_TETBL or I2H1S6_TETBL

822. MLCL (1-16:1, 2-16:1, 4-18:1):PC (1-16:0, 2-18:1) acyltransferase, mitochondrial membrane (reversible), EC 2.3.1.23
   1-acylglycerophosphocholine (16:0) + cardiolipin (1-16:1, 2-16:1, 3-18:1, 4-18:1) → monolysocardiolipin (1-16:1, 2-16:1, 4-18:1) + phosphatidylcholine (1-16:0, 2-18:1)  (mitochondrial membrane)
   Genes: I2H1E2_TETBL or I2H1S6_TETBL

823. MLCL (1-16:0, 2-18:1, 4-16:1):PC (1-16:0, 2-18:1) acyltransferase, mitochondrial membrane, EC 2.3.1.23
   monolysocardiolipin (1-16:0, 2-18:1, 4-16:1) + phosphatidylcholine (1-16:0, 2-18:1) → cardiolipin (1-16:0, 2-18:1, 3-18:1, 4-16:1) + 1-acylglycerophosphocholine (16:0)  (mitochondrial membrane)
   Genes: I2H1E2_TETBL or I2H1S6_TETBL

824. CL (1-16:0, 2-18:1, 3-18:1, 4-16:1) phospholipase (1-position), mitochondrial membrane, EC 3.5.1.-
   H2O + cardiolipin (1-16:0, 2-18:1, 3-18:1, 4-16:1) → H+ + palmitate + monolysocardiolipin (2-18:1, 3-18:1, 4-16:1)  (mitochondrial membrane)
   Genes: I2H681_TETBL

825. MLCL (1-16:0, 2-18:1, 4-16:1):PC (1-16:0, 2-18:1) acyltransferase, mitochondrial membrane (reversible), EC 2.3.1.23
   cardiolipin (1-16:0, 2-18:1, 3-18:1, 4-16:1) + 1-acylglycerophosphocholine (16:0) → monolysocardiolipin (1-16:0, 2-18:1, 4-16:1) + phosphatidylcholine (1-16:0, 2-18:1)  (mitochondrial membrane)
   Genes: I2H1E2_TETBL or I2H1S6_TETBL

826. MLCL (1-16:0, 2-18:1, 4-16:1):PC (1-16:0, 2-16:1) acyltransferase, mitochondrial membrane, EC 2.3.1.23
   monolysocardiolipin (1-16:0, 2-18:1, 4-16:1) + phosphatidylcholine (1-16:0, 2-16:1) → cardiolipin (1-16:0, 2-18:1, 3-16:1, 4-16:1) + 1-acylglycerophosphocholine (16:0)  (mitochondrial membrane)
   Genes: I2H1E2_TETBL or I2H1S6_TETBL

827. CL (1-16:0, 2-18:1, 3-16:1, 4-16:1) phospholipase (1-position), mitochondrial membrane, EC 3.5.1.-
   H2O + cardiolipin (1-16:0, 2-18:1, 3-16:1, 4-16:1) → H+ + palmitate + monolysocardiolipin (2-18:1, 3-16:1, 4-16:1)  (mitochondrial membrane)
   Genes: I2H681_TETBL

828. MLCL (1-16:0, 2-18:1, 4-16:1):PC (1-16:0, 2-16:1) acyltransferase, mitochondrial membrane (reversible), EC 2.3.1.23
   cardiolipin (1-16:0, 2-18:1, 3-16:1, 4-16:1) + 1-acylglycerophosphocholine (16:0) → monolysocardiolipin (1-16:0, 2-18:1, 4-16:1) + phosphatidylcholine (1-16:0, 2-16:1)  (mitochondrial membrane)
   Genes: I2H1E2_TETBL or I2H1S6_TETBL

829. MLCL (1-16:0, 2-18:1, 4-16:1):PC (1-16:1, 2-16:1) acyltransferase, mitochondrial membrane, EC 2.3.1.23
   monolysocardiolipin (1-16:0, 2-18:1, 4-16:1) + phosphatidylcholine (1-16:1, 2-16:1) → cardiolipin (1-16:0, 2-18:1, 3-16:1, 4-16:1) + 1-acylglycerophosphocholine (16:1)  (mitochondrial membrane)
   Genes: I2H1E2_TETBL or I2H1S6_TETBL

830. MLCL (1-16:0, 2-18:1, 4-16:1):PC (1-16:1, 2-16:1) acyltransferase, mitochondrial membrane (reversible), EC 2.3.1.23
   cardiolipin (1-16:0, 2-18:1, 3-16:1, 4-16:1) + 1-acylglycerophosphocholine (16:1) → monolysocardiolipin (1-16:0, 2-18:1, 4-16:1) + phosphatidylcholine (1-16:1, 2-16:1)  (mitochondrial membrane)
   Genes: I2H1E2_TETBL or I2H1S6_TETBL

831. MLCL (1-16:0, 2-18:1, 4-16:1):PC (1-18:0, 2-16:1) acyltransferase, mitochondrial membrane, EC 2.3.1.23
   monolysocardiolipin (1-16:0, 2-18:1, 4-16:1) + phosphatidylcholine (1-18:0, 2-16:1) → cardiolipin (1-16:0, 2-18:1, 3-16:1, 4-16:1) + 1-acylglycerophosphocholine (18:0)  (mitochondrial membrane)
   Genes: I2H1E2_TETBL or I2H1S6_TETBL

832. MLCL (1-16:0, 2-18:1, 4-16:1):PC (1-18:0, 2-16:1) acyltransferase, mitochondrial membrane (reversible), EC 2.3.1.23
   cardiolipin (1-16:0, 2-18:1, 3-16:1, 4-16:1) + 1-acylglycerophosphocholine (18:0) → monolysocardiolipin (1-16:0, 2-18:1, 4-16:1) + phosphatidylcholine (1-18:0, 2-16:1)  (mitochondrial membrane)
   Genes: I2H1E2_TETBL or I2H1S6_TETBL

833. MLCL (1-16:0, 2-18:1, 4-16:1):PC (1-18:1, 2-16:1) acyltransferase, mitochondrial membrane, EC 2.3.1.23
   monolysocardiolipin (1-16:0, 2-18:1, 4-16:1) + phosphatidylcholine (1-18:1, 2-16:1) → cardiolipin (1-16:0, 2-18:1, 3-16:1, 4-16:1) + 1-acylglycerophosphocholine (18:1)  (mitochondrial membrane)
   Genes: I2H1E2_TETBL or I2H1S6_TETBL

834. MLCL (1-16:0, 2-18:1, 4-16:1):PC (1-18:1, 2-16:1) acyltransferase, mitochondrial membrane (reversible), EC 2.3.1.23
   cardiolipin (1-16:0, 2-18:1, 3-16:1, 4-16:1) + 1-acylglycerophosphocholine (18:1) → monolysocardiolipin (1-16:0, 2-18:1, 4-16:1) + phosphatidylcholine (1-18:1, 2-16:1)  (mitochondrial membrane)
   Genes: I2H1E2_TETBL or I2H1S6_TETBL

835. MLCL (1-16:0, 2-18:1, 4-16:1):PC (1-16:1, 2-18:1) acyltransferase, mitochondrial membrane, EC 2.3.1.23
   monolysocardiolipin (1-16:0, 2-18:1, 4-16:1) + phosphatidylcholine (1-16:1, 2-18:1) → cardiolipin (1-16:0, 2-18:1, 3-18:1, 4-16:1) + 1-acylglycerophosphocholine (16:1)  (mitochondrial membrane)
   Genes: I2H1E2_TETBL or I2H1S6_TETBL

836. MLCL (1-16:0, 2-18:1, 4-16:1):PC (1-16:1, 2-18:1) acyltransferase, mitochondrial membrane (reversible), EC 2.3.1.23
   cardiolipin (1-16:0, 2-18:1, 3-18:1, 4-16:1) + 1-acylglycerophosphocholine (16:1) → monolysocardiolipin (1-16:0, 2-18:1, 4-16:1) + phosphatidylcholine (1-16:1, 2-18:1)  (mitochondrial membrane)
   Genes: I2H1E2_TETBL or I2H1S6_TETBL

837. MLCL (1-16:0, 2-18:1, 4-16:1):PC (1-18:0, 2-18:1) acyltransferase, mitochondrial membrane, EC 2.3.1.23
   monolysocardiolipin (1-16:0, 2-18:1, 4-16:1) + phosphatidylcholine (1-18:0, 2-18:1) → cardiolipin (1-16:0, 2-18:1, 3-18:1, 4-16:1) + 1-acylglycerophosphocholine (18:0)  (mitochondrial membrane)
   Genes: I2H1E2_TETBL or I2H1S6_TETBL

838. MLCL (1-16:0, 2-18:1, 4-16:1):PC (1-18:0, 2-18:1) acyltransferase, mitochondrial membrane (reversible), EC 2.3.1.23
   cardiolipin (1-16:0, 2-18:1, 3-18:1, 4-16:1) + 1-acylglycerophosphocholine (18:0) → monolysocardiolipin (1-16:0, 2-18:1, 4-16:1) + phosphatidylcholine (1-18:0, 2-18:1)  (mitochondrial membrane)
   Genes: I2H1E2_TETBL or I2H1S6_TETBL

839. MLCL (1-16:0, 2-18:1, 4-16:1):PC (1-18:1, 2-18:1) acyltransferase, mitochondrial membrane, EC 2.3.1.23
   monolysocardiolipin (1-16:0, 2-18:1, 4-16:1) + phosphatidylcholine (1-18:1, 2-18:1) → cardiolipin (1-16:0, 2-18:1, 3-18:1, 4-16:1) + 1-acylglycerophosphocholine (18:1)  (mitochondrial membrane)
   Genes: I2H1E2_TETBL or I2H1S6_TETBL

840. MLCL (1-16:0, 2-18:1, 4-16:1):PC (1-18:1, 2-18:1) acyltransferase, mitochondrial membrane (reversible), EC 2.3.1.23
   cardiolipin (1-16:0, 2-18:1, 3-18:1, 4-16:1) + 1-acylglycerophosphocholine (18:1) → monolysocardiolipin (1-16:0, 2-18:1, 4-16:1) + phosphatidylcholine (1-18:1, 2-18:1)  (mitochondrial membrane)
   Genes: I2H1E2_TETBL or I2H1S6_TETBL

841. MLCL (1-18:0, 2-16:1, 4-18:1):PC (1-18:1, 2-18:1) acyltransferase, mitochondrial membrane, EC 2.3.1.23
   monolysocardiolipin (1-18:0, 2-16:1, 4-18:1) + phosphatidylcholine (1-18:1, 2-18:1) → 1-acylglycerophosphocholine (18:1) + cardiolipin (1-18:0, 2-16:1, 3-18:1, 4-18:1)  (mitochondrial membrane)
   Genes: I2H1E2_TETBL or I2H1S6_TETBL

842. MLCL (1-18:1, 2-16:1, 4-18:1):PC (1-18:1, 2-18:1) acyltransferase, mitochondrial membrane (reversible), EC 2.3.1.23
   1-acylglycerophosphocholine (18:1) + cardiolipin (1-18:1, 2-16:1, 3-18:1, 4-18:1) → monolysocardiolipin (1-18:1, 2-16:1, 4-18:1) + phosphatidylcholine (1-18:1, 2-18:1)  (mitochondrial membrane)
   Genes: I2H1E2_TETBL or I2H1S6_TETBL

843. MLCL (1-18:1, 2-16:1, 4-18:1):PC (1-18:0, 2-18:1) acyltransferase, mitochondrial membrane, EC 2.3.1.23
   monolysocardiolipin (1-18:1, 2-16:1, 4-18:1) + phosphatidylcholine (1-18:0, 2-18:1) → 1-acylglycerophosphocholine (18:0) + cardiolipin (1-18:1, 2-16:1, 3-18:1, 4-18:1)  (mitochondrial membrane)
   Genes: I2H1E2_TETBL or I2H1S6_TETBL

844. MLCL (1-16:0, 2-16:1, 4-18:1):PC (1-18:0, 2-18:1) acyltransferase, mitochondrial membrane (reversible), EC 2.3.1.23
   1-acylglycerophosphocholine (18:0) + cardiolipin (1-16:0, 2-16:1, 3-18:1, 4-18:1) → monolysocardiolipin (1-16:0, 2-16:1, 4-18:1) + phosphatidylcholine (1-18:0, 2-18:1)  (mitochondrial membrane)
   Genes: I2H1E2_TETBL or I2H1S6_TETBL

845. MLCL (1-18:0, 2-16:1, 4-18:1):PC (1-18:0, 2-18:1) acyltransferase, mitochondrial membrane, EC 2.3.1.23
   monolysocardiolipin (1-18:0, 2-16:1, 4-18:1) + phosphatidylcholine (1-18:0, 2-18:1) → 1-acylglycerophosphocholine (18:0) + cardiolipin (1-18:0, 2-16:1, 3-18:1, 4-18:1)  (mitochondrial membrane)
   Genes: I2H1E2_TETBL or I2H1S6_TETBL

846. MLCL (1-16:1, 2-16:1, 4-18:1):PC (1-18:0, 2-18:1) acyltransferase, mitochondrial membrane (reversible), EC 2.3.1.23
   1-acylglycerophosphocholine (18:0) + cardiolipin (1-16:1, 2-16:1, 3-18:1, 4-18:1) → monolysocardiolipin (1-16:1, 2-16:1, 4-18:1) + phosphatidylcholine (1-18:0, 2-18:1)  (mitochondrial membrane)
   Genes: I2H1E2_TETBL or I2H1S6_TETBL